Methylglyoxal Metabolism in Pseudoalteromonas denitrificans DSM 6059
Subsystem of EMBL GEMs Pseudoalteromonas denitrificans DSM 6059, a genome-scale metabolic model of Pseudoalteromonas denitrificans DSM 6059. It holds 4 reactions and 7 genes.
The model file names no subsystems; reactions are grouped by the subsystem or pathway that their identifiers have in BiGG, VMH, KEGG or MetaCyc, so a group may be only a fragment of its pathway.

reaction | equation | compartment | EC | gene rule | PMID
Methylglyoxal synthase | Dihydroxyacetone phosphate => Methylglyoxal + Phosphate | cytosol | 4.2.3.3 | none (spontaneous) | -
Aldose reductase (methylglyoxal) | H+ + Methylglyoxal + NADPH => Acetol + NADP+ | cytosol | 1.1.1.- | WP_091984031.1 or WP_091989923.1 | -
Lactoylglutathione lyase | Reduced glutathione + Methylglyoxal => (R)-S-Lactoylglutathione | cytosol | 4.4.1.5 | WP_091979109.1 or WP_091982510.1 or WP_091989627.1 | -
Hydroxyacylglutathione hydrolase | H2O + (R)-S-Lactoylglutathione => Reduced glutathione + H+ + D-Lactate | cytosol | 3.1.2.6 | WP_091980919.1 or WP_091984712.1 | -

Genes: WP_091984031.1, WP_091989923.1, WP_091980919.1, WP_091984712.1, WP_091979109.1, WP_091982510.1, WP_091989627.1